# LOC106332869 targets

Organism: Brassica oleracea
Source: PlantRegMap
Method: promoter motif matches that lie in conserved elements or pass the FunTFBS conservation filter

Targets with a functional binding site (FunTFBS) (31):
LOC106316883, LOC106344242, LOC106307135, LOC106340168, LOC106299614, LOC106293898, LOC106324684, LOC106342516, LOC106301726, LOC106340870, LOC106297351, LOC106336869, LOC106299080, LOC106338492, LOC106300671, LOC106296265, LOC106314757, LOC106295042, LOC106323938, LOC106305116, LOC106313567, LOC106304776, LOC106308315, LOC106312381, LOC106322929,
LOC106326307, LOC106307843, LOC106301223, LOC106300774, LOC106333180, LOC106309332

Targets with a motif in a conserved element (187):
LOC106327879, LOC106317940, LOC106309277, LOC106322914, LOC106331920, LOC106303891, LOC106293169, LOC106308139, LOC106310135, LOC106326997, LOC106310714, LOC106301481, LOC106318513, LOC106340618, LOC106317930, LOC106310333, LOC106293442, LOC106317461, LOC106294566, LOC106310118, LOC106312180, LOC106342167, LOC106309515, LOC106306942, LOC106305256,
LOC106321729, LOC106321488, LOC106295924, LOC106312397, LOC106310856, TRNAS-UGA, LOC106326930, LOC106335937, LOC106306364, LOC106309612, LOC106344288, LOC106331890, LOC106309710, LOC106333905, LOC106300682, LOC106310747, LOC106310620, LOC106331258, LOC106335671, LOC106342862, LOC106294656, LOC106319737, LOC106341747, LOC106332485, LOC106339285,
LOC106300449, LOC106328321, LOC106312865, LOC106294417, LOC106317383, LOC106318481, LOC106327191, LOC106339573, LOC106342010, LOC106341977, LOC106304611, LOC106299090, LOC106337232, LOC106337354, LOC106294572, LOC106303791, LOC106318660, LOC106311390, LOC106299949, LOC106325591, LOC106318279, LOC106306808, LOC106310391, LOC106336369, LOC106318106,
LOC106342432, LOC106323246, LOC106307555, LOC106319389, LOC106327870, LOC106300079, LOC106295027, LOC106343493, LOC106316242, LOC106312801, LOC106318198, LOC106342166, LOC106318179, LOC106306944, LOC106307776, LOC106316248, LOC106303454, LOC106306155, LOC106326280, LOC106316233, TRNAD-GUC, LOC106328542, LOC106343389, LOC106324793, LOC106321004,
LOC106319499, LOC106302116, LOC106340881, LOC106317396, LOC106300284, LOC106339501, LOC106309388, LOC106340478, LOC106336562, LOC106299969, LOC106304264, LOC106337351, LOC106336092, LOC106310710, LOC106343920, LOC106318512, LOC106299797, TRNAP-AGG, LOC106318154, LOC106336682, LOC106294749, LOC106312795, LOC106312678, LOC106318525, LOC106335972,
LOC106299277, LOC106327810, TRNAR-CCU, LOC106334784, LOC106318078, LOC106339284, LOC106331397, LOC106292925, LOC106309369, LOC106342249, LOC106311059, LOC106313526, LOC106316753, LOC106307630, LOC106337484, LOC106318312, LOC106304471, LOC106337048, LOC106293492, LOC106294485, LOC106311654, LOC106344658, LOC106317696, LOC106342398, LOC106301458,
LOC106306623, LOC106329203, LOC106303824, LOC106328320, LOC106310492, LOC106308131, LOC106298221, LOC106306745, LOC106310712, LOC106328380, LOC106332153, LOC106303498, LOC106312992, LOC106321764, LOC106326686, LOC106332115, LOC106311519, LOC106321006, LOC106334942, LOC106324771, LOC106322942, LOC106329637, LOC106327014, LOC106334115, LOC106331375,
LOC106305593, LOC106302356, LOC106293346, LOC106329815, LOC106298046, LOC106342504, LOC106319351, LOC106342634, LOC106334012, LOC106343366, LOC106305636, LOC106322650

Product: transcription repressor MYB4
